Organism: Alteribacillus iranensis. Proteins placed by automatic annotation (unreviewed entries).

Sub-pathway: sirohydrochlorin from precorrin-2
Step 1 of 1: precorrin-2 dehydrogenase (EC 1.3.1.76). Genes: SAMN05192532_10289 (A0A1I2B549)
  precorrin-2 + NAD(+) = sirohydrochlorin + NADH + 2 H(+) [RHEA:15613]

Pathway: siroheme biosynthesis (porphyrin-containing compound metabolism) in Alteribacillus iranensis.
